A KEGG organism pathway
Organism: Pseudodesulfovibrio aespoeensis (Prokaryotes > Bacteria > Thermodesulfobacteriota > Pseudodesulfovibrio)
The steps and any description are KEGG's general ones. This genome's genes are matched to them by orthology.

Reaction sequence 1
Step 1: Siroheme => 12,18-Didecarboxysiroheme. Siroheme <=> 12,18-Didecarboxysiroheme + 2 CO2 (R12000, EC 4.1.1.111). Catalysed by siroheme decarboxylase: Daes_0752, Daes_2207.
Step 2: 12,18-Didecarboxysiroheme <=> Fe-coproporphyrin III (R12001). Catalysed by Fe-coproporphyrin III synthase: Daes_2204.
Step 3: Fe-coproporphyrin III => Heme. Fe-coproporphyrin III + 2 S-Adenosyl-L-methionine <=> Heme + 2 CO2 + 2 5'-Deoxyadenosine + 2 L-Methionine (R12002, EC 1.3.98.6). Catalysed by AdoMet-dependent heme synthase: Daes_2206.

Reaction sequence 2 (genes listed for only part of it)
Step 1: Uroporphyrinogen III => Precorrin 2. 2 S-Adenosyl-L-methionine + Uroporphyrinogen III <=> 2 S-Adenosyl-L-homocysteine + Precorrin 2 (R03194, EC 2.1.1.107). Catalysed by uroporphyrinogen III methyltransferase / synthase: Daes_0746.
Step 2: Precorrin 2 => Sirohydrochlorin. Precorrin 2 + NAD+ <=> Sirohydrochlorin + NADH + H+ (R03947, EC 1.3.1.76). Catalysed by precorrin-2 dehydrogenase: Daes_1537.
Step 3: Sirohydrochlorin => Cobalt-sirohydrochlorin. Sirohydrochlorin + Cobalt ion <=> Cobalt-sirohydrochlorin + 2 H+ (R05807, EC 4.99.1.3). Catalysed by sirohydrochlorin cobaltochelatase: Daes_2291, Daes_2296.
Step 4: Cobalt-sirohydrochlorin => Cobalt-factor III. Cobalt-sirohydrochlorin + S-Adenosyl-L-methionine <=> Cobalt-factor III + S-Adenosyl-L-homocysteine (R05808, EC 2.1.1.151). Catalysed by precorrin-2/cobalt-factor-2 C20-methyltransferase: Daes_2295.
Step 5: Cobalt-factor III => Cobalt-precorrin 4. S-Adenosyl-L-methionine + Cobalt-factor III + Reduced acceptor <=> S-Adenosyl-L-homocysteine + Cobalt-precorrin 4 + Acceptor (R11580, EC 2.1.1.272). Catalysed by precorrin-3B C17-methyltransferase / cobalt-factor III methyltransferase: Daes_0755.
Step 6: Cobalt-precorrin 4 => Cobalt-precorrin 5A. Cobalt-precorrin 4 + S-Adenosyl-L-methionine <=> Cobalt-precorrin 5A + S-Adenosyl-L-homocysteine (R05810, EC 2.1.1.271). Catalysed by precorrin-4/cobalt-precorrin-4 C11-methyltransferase: Daes_3010.
Step 7: Cobalt-precorrin 5A => Cobalt-precorrin 5B. Cobalt-precorrin 5A + H2O <=> Cobalt-precorrin 5B + Acetaldehyde (R07772, EC 3.7.1.12). Catalysed by cobalt-precorrin 5A hydrolase: Daes_0754.
Step 8: Cobalt-precorrin 5B => Cobalt-precorrin 6. Cobalt-precorrin 5B + S-Adenosyl-L-methionine <=> Cobalt-precorrin 6 + S-Adenosyl-L-homocysteine (R07773, EC 2.1.1.195). Catalysed by cobalt-precorrin-5B (C1)-methyltransferase: Daes_0748.
Step 9: Cobalt-precorrin 6 => Cobalt-dihydro-precorrin 6. Reaction R05812. No gene is listed for this step.
Step 10: Cobalt-dihydro-precorrin 6 => Cobalt-precorrin 7. Cobalt-dihydro-precorrin 6 + S-Adenosyl-L-methionine <=> Cobalt-precorrin 7 + S-Adenosyl-L-homocysteine + CO2 (R07774, EC 2.1.1.196). Catalysed by precorrin-6B C5,15-methyltransferase / cobalt-precorrin-6B C5,C15-methyltransferase: Daes_3012.
Step 11: Cobalt-precorrin 7 => Cobalt-precorrin 8. Cobalt-precorrin 7 + S-Adenosyl-L-methionine <=> Cobalt-precorrin 8 + S-Adenosyl-L-homocysteine (R07775, EC 2.1.1.289). Catalysed by precorrin-6B C5,15-methyltransferase / cobalt-precorrin-6B C5,C15-methyltransferase: Daes_3012.
Step 12: Cobalt-precorrin 8 <=> Cobyrinate (R05814, EC 5.4.99.60). Catalysed by precorrin-8X/cobalt-precorrin-8 methylmutase: Daes_2091.
Step 13: Cobyrinate => Cob(II)yrinate a,c diamide. Cobyrinate + 2 L-Glutamine + 2 ATP + 2 H2O <=> Cob(II)yrinate a,c diamide + 2 L-Glutamate + 2 ADP + 2 Orthophosphate (R05815, EC 6.3.5.11). Catalysed by cobyrinic acid a,c-diamide synthase: Daes_0734, Daes_2982.

Reaction sequence 3 (genes listed for only part of it)
Step 1: Cob(II)yrinate a,c diamide => Adenosyl cobyrinate a,c diamide. Reaction R12184. No gene is listed for this step.
Step 2: Adenosyl cobyrinate a,c diamide => Adenosyl cobyrinate hexaamide. Adenosyl cobyrinate a,c diamide + 4 L-Glutamine + 4 ATP + 4 H2O <=> Adenosyl cobyrinate hexaamide + 4 L-Glutamate + 4 Orthophosphate + 4 ADP (R05225, EC 6.3.5.10). Catalysed by adenosylcobyric acid synthase: Daes_0828.
Step 3: Adenosyl cobyrinate hexaamide => Adenosyl cobinamide. ATP + Adenosyl cobyrinate hexaamide + (R)-1-Aminopropan-2-ol <=> ADP + Orthophosphate + Adenosyl cobinamide (R07302, EC 6.3.1.10). Catalysed by adenosylcobinamide-phosphate synthase: Daes_1505.
Step 4: Adenosyl cobinamide => Adenosyl cobinamide phosphate. Adenosyl cobinamide + ATP <=> Adenosyl cobinamide phosphate + ADP (R05221, EC 2.7.1.156). Catalysed by adenosylcobinamide kinase / adenosylcobinamide-phosphate guanylyltransferase: Daes_2489. Alternatively: Adenosyl cobinamide + GTP <=> Adenosyl cobinamide phosphate + GDP (R06558, EC 2.7.1.156). Catalysed by adenosylcobinamide kinase / adenosylcobinamide-phosphate guanylyltransferase: Daes_2489.
* Alternative to steps 3-4: Adenosyl cobyrinate hexaamide => Adenosyl cobinamide phosphate. Adenosyl cobyrinate hexaamide + D-1-Aminopropan-2-ol O-phosphate + ATP <=> Adenosyl cobinamide phosphate + ADP + Orthophosphate (R06529, EC 6.3.1.10). Catalysed by adenosylcobinamide-phosphate synthase: Daes_1505.
Step 5: Adenosyl cobinamide phosphate => Adenosine-GDP-cobinamide. Adenosyl cobinamide phosphate + GTP <=> Adenosine-GDP-cobinamide + Diphosphate (R05222, EC 2.7.7.62). Catalysed by adenosylcobinamide kinase / adenosylcobinamide-phosphate guanylyltransferase: Daes_2489.
Step 6: New starting compound: Dimethylbenzimidazole => N1-(5-Phospho-alpha-D-ribosyl)-5,6-dimethylbenzimidazole. Nicotinate D-ribonucleotide + Dimethylbenzimidazole <=> Nicotinate + N1-(5-Phospho-alpha-D-ribosyl)-5,6-dimethylbenzimidazole + H+ (R04148, EC 2.4.2.21). Catalysed by nicotinate-nucleotide--dimethylbenzimidazole phosphoribosyltransferase: Daes_2837.
Step 7: N1-(5-Phospho-alpha-D-ribosyl)-5,6-dimethylbenzimidazole => alpha-Ribazole. Reaction R04594. No gene is listed for this step.
Step 8: Adenosine-GDP-cobinamide + alpha-Ribazole => Cobamide coenzyme. Cobamide coenzyme + GMP <=> Adenosine-GDP-cobinamide + alpha-Ribazole (R05223, EC 2.7.8.26). Catalysed by adenosylcobinamide-GDP ribazoletransferase: Daes_0689.

Reaction sequence 4 (genes listed for only part of it)
Step 1: L-Glutamyl-tRNA(Glu) => (S)-4-Amino-5-oxopentanoate. L-Glutamyl-tRNA(Glu) + NADPH + H+ <=> (S)-4-Amino-5-oxopentanoate + tRNA(Glu) + NADP+ (R04109, EC 1.2.1.70). Catalysed by glutamyl-tRNA reductase: Daes_1535.
Step 2: (S)-4-Amino-5-oxopentanoate => 5-Aminolevulinate. 5-Aminolevulinate <=> (S)-4-Amino-5-oxopentanoate (R02272, EC 5.4.3.8). Catalysed by glutamate-1-semialdehyde 2,1-aminomutase: Daes_0753.
Step 3: 5-Aminolevulinate => Porphobilinogen. 2 5-Aminolevulinate <=> Porphobilinogen + 2 H2O (R00036, EC 4.2.1.24). Catalysed by porphobilinogen synthase: Daes_2205.
Step 4: Porphobilinogen => Hydroxymethylbilane. 4 Porphobilinogen + H2O <=> Hydroxymethylbilane + 4 Ammonia (R00084, EC 2.5.1.61). Catalysed by hydroxymethylbilane synthase: Daes_2835.
Step 5: Hydroxymethylbilane => Uroporphyrinogen III. Hydroxymethylbilane <=> Uroporphyrinogen III + H2O (R03165, EC 4.2.1.75). Catalysed by uroporphyrinogen III methyltransferase / synthase: Daes_0746.
Step 6: Uroporphyrinogen III => Precorrin 2. Reaction R03194 (Daes_0746), as in step 1 of reaction sequence 2.
Step 7: Precorrin 2 => Sirohydrochlorin. Reaction R03947 (Daes_1537), as in step 2 of reaction sequence 2.
Step 8: Sirohydrochlorin => Siroheme. Reaction R02864. No gene is listed for this step.

Reaction sequence 5 (genes listed for only part of it)
Step 1: Uroporphyrinogen III => Precorrin 2. Reaction R03194 (Daes_0746), as in step 1 of reaction sequence 2.
Step 2: Precorrin 2 => Precorrin 3A. S-Adenosyl-L-methionine + Precorrin 2 <=> S-Adenosyl-L-homocysteine + Precorrin 3A + H+ (R03948, EC 2.1.1.130). Catalysed by precorrin-2/cobalt-factor-2 C20-methyltransferase: Daes_2295.
Step 3: Precorrin 3A => Precorrin 3B. Reaction R05217. No gene is listed for this step.
Step 4: Precorrin 3B => Precorrin 4. S-Adenosyl-L-methionine + Precorrin 3B <=> S-Adenosyl-L-homocysteine + Precorrin 4 (R05180, EC 2.1.1.131). Catalysed by precorrin-3B C17-methyltransferase / cobalt-factor III methyltransferase: Daes_0755.
Step 5: Precorrin 4 => Precorrin 5. S-Adenosyl-L-methionine + Precorrin 4 <=> S-Adenosyl-L-homocysteine + Precorrin 5 (R05181, EC 2.1.1.133). Catalysed by precorrin-4/cobalt-precorrin-4 C11-methyltransferase: Daes_3010.
Step 6: Precorrin 5 => Precorrin 6X. Reaction R05219. No gene is listed for this step.
Step 7: Precorrin 6X => Precorrin 6Y. Reaction R05150. No gene is listed for this step.
Step 8: Precorrin 6Y => Precorrin 8X. 2 S-Adenosyl-L-methionine + Precorrin 6Y <=> 2 S-Adenosyl-L-homocysteine + Precorrin 8X + CO2 (R05149, EC 2.1.1.132). Catalysed by precorrin-6B C5,15-methyltransferase / cobalt-precorrin-6B C5,C15-methyltransferase: Daes_3012.
Step 9: Precorrin 8X <=> Hydrogenobyrinate (R05177, EC 5.4.99.61). Catalysed by precorrin-8X/cobalt-precorrin-8 methylmutase: Daes_2091.
Step 10: Hydrogenobyrinate => Hydrogenobyrinate a,c diamide. Hydrogenobyrinate + 2 L-Glutamine + 2 ATP + 2 H2O <=> Hydrogenobyrinate a,c diamide + 2 Orthophosphate + 2 L-Glutamate + 2 ADP (R05224, EC 6.3.5.9). Catalysed by cobyrinic acid a,c-diamide synthase: Daes_0734, Daes_2982.
Step 11: Hydrogenobyrinate a,c diamide => Cob(II)yrinate a,c diamide. Reaction R05227. No gene is listed for this step.

Further reactions
* L-Glutamate => L-Glutamyl-tRNA(Glu). tRNA(Glu) + L-Glutamate + ATP <=> L-Glutamyl-tRNA(Glu) + Diphosphate + AMP (R05578, EC 6.1.1.17). Catalysed by glutamyl-tRNA synthetase: Daes_2806.
* Fe2+ => Fe3+. Oxygen + 4 Fe2+ + 4 H+ <=> 4 Fe3+ + 2 H2O (R00078, EC 1.16.3.1). Catalysed by bacterioferritin: Daes_0831.

Compounds on the reference map, across all species
L-Glutamate; Heme; Glycine; L-Threonine; Cobamide coenzyme; 5-Aminolevulinate; Bilirubin; Biliverdin; Cytochrome c; Cob(II)alamin; Siroheme; Cob(I)alamin; Porphobilinogen; Aquacob(III)alamin; Hydroxymethylbilane; Uroporphyrinogen III; Protoporphyrinogen IX; Hemoglobin; Chlorophyllide; Protoporphyrin; Precorrin 2; Uroporphyrin III; 4,5-Dioxopentanoate; Cyanocobalamin; Protochlorophyllide; L-Glutamyl-tRNA(Glu); Transferrin[Fe(II)]2; Dimethylbenzimidazole; Transferrin[Fe(III)]2; (R)-1-Aminopropan-2-ol; Coproporphyrinogen III; Aminoimidazole ribotide; Magnesium protoporphyrin; (S)-4-Amino-5-oxopentanoate; D-1-Aminopropan-2-ol O-phosphate; Magnesium protoporphyrin monomethyl ester; N1-(5-Phospho-alpha-D-ribosyl)-5,6-dimethylbenzimidazole; Chlorophyll a; Chlorophyll b; Uroporphyrinogen I; Uroporphyrin I; Coproporphyrinogen I; Coproporphyrin I; Coproporphyrin III; Precorrin 3A; Cobyrinate; Cobinamide; alpha-Ribazole; Coenzyme F430; Sirohydrochlorin; Apoferritin; Apotransferrin; Oxyhemoglobin; Myoglobin; Cytochrome a; Catalase; Peroxidase; (3Z)-Phycocyanobilin; Bilirubin beta-diglucuronide; L-Urobilinogen; I-Urobilinogen; D-Urobilinogen; L-Urobilin; Urobilin; D-Urobilin; Pheophytin a; Bacteriopheophytin; (3Z)-Phycoerythrobilin; (3Z)-Phytochromobilin; Precorrin 6Y; Precorrin 6X; Hydrogenobyrinate; Precorrin 3B; Precorrin 4; Precorrin 8X; Precorrin 5; Hydrogenobyrinate a,c diamide; Cob(II)yrinate a,c diamide; Cob(I)yrinate a,c diamide; Adenosyl cobyrinate a,c diamide; Adenosyl cobyrinate hexaamide; Adenosyl cobinamide; Adenosyl cobinamide phosphate; Adenosine-GDP-cobinamide; Bacteriochlorophyll a; Bacteriochlorophyll b; Cobalt-sirohydrochlorin; Cobalt-precorrin 4; Cobalt-precorrin 6; Cobalt-dihydro-precorrin 6; Cobalt-precorrin 8; 15,16-Dihydrobiliverdin; 13(1)-Hydroxy-magnesium-protoporphyrin IX 13-monomethyl ester; 13(1)-Oxo-magnesium-protoporphyrin IX 13-monomethyl ester; Divinylprotochlorophyllide; Divinyl chlorophyllide a; Divinylchlorophyll a; Zn-Bacteriochlorophyll a; L-Threonine O-3-phosphate; Fe2+; Fe3+; Heme A; Heme O; Cobalt-precorrin 5A; Cobalt-precorrin 5B; Cobalt-precorrin 7; 7(1)-Hydroxychlorophyllide a; Chlorophyllide b; Cobalt-factor III; Pheophorbide a; Red chlorophyll catabolite; Pyropheophorbide a; Primary fluorescent chlorophyll catabolite; 7(1)-Hydroxychlorophyll a; 3-Vinylbacteriochlorophyllide a; 3-Hydroxyethylbacteriochlorophyllide a; 3-Hydroxyethylchlorophyllide a; Bacteriochlorophyllide a; Bacteriochlorophyllide b; 8-Ethyl-12-methyl-3-vinylbacteriochlorophyllide d; Bacteriochlorophyllide d; Bacteriochlorophyllide c; Bacteriochlorophyll d; Bacteriochlorophyll c; Ferritin; 5-Oxo-delta-bilirubin; Geranylgeranyl bacteriochlorophyllide a; Fe-coproporphyrin III; 8,12-Diethyl-3-vinylbacteriochlorophyllide d; 12-Ethyl-8-propyl-3-vinylbacteriochlorophyllide d; 12-Ethyl-8-isobutyl-3-vinylbacteriochlorophyllide d; 8-Ethyl-12-methylbacteriochlorophyllide d; 8,12-Diethylbacteriochlorophyllide d; 12-Ethyl-8-propylbacteriochlorophyllide d; 12-Ethyl-8-isobutylbacteriochlorophyllide d; Geranylgeranyl bacteriochlorophyllide b; Nickel-sirohydrochlorin; Nickel-sirohydrochlorin a,c-diamide; 15,17(3)-Seco-F430-17(3)-acid; Bacteriochlorophyllide e; Biliverdin-IX-delta; Biliverdin-IX-beta; 5-Hydroxybenzimidazole; 12,18-Didecarboxysiroheme; Dihydro-heme d1; Heme d1; 5-Methoxybenzimidazole; 5-Methoxy-6-methylbenzimidazole

The pathway described above: Porphyrin metabolism - Pseudodesulfovibrio aespoeensis
KEGG pathway das00860
Class: Metabolism > Metabolism of cofactors and vitamins

Porphyrins are a group of chemical compounds with the backbone ring structure consisting of four linked pyrrole units. Metal complexes of porphyrins, as well as those of corrinoids with the one-carbon shorter ring structure, play important biological roles. They include iron-containing heme, magnesium-containing chlorophyll, nickel-containing coenzyme F430 and cobalt-containing cobamide (such as vitamin B12 coenzyme) as shown in this map.

Modules complete in this genome
* Heme biosynthesis, archaea, siroheme => heme (M00847)

Related pathways
* Purine metabolism; Alanine, aspartate and glutamate metabolism; Glycine, serine and threonine metabolism; Riboflavin metabolism
